Protein pupylation in Streptomyces davaonensis JCM 4913

Class: Protein modification. Proteins placed by automatic annotation (unreviewed entries).

Other members. Genes: pafA (BN159_6943, K4RD26)
